Pathway: Base excision repair - Pseudodesulfovibrio thermohalotolerans
KEGG pathway pthe03410
Organism: Pseudodesulfovibrio thermohalotolerans (Prokaryotes > Bacteria > Thermodesulfobacteriota > Pseudodesulfovibrio)
Genes are placed on KEGG's reference pathway by orthology. The organism may not use every step.
Only part of this genome's gene assignments is listed here.
Class: Genetic Information Processing > Replication and repair

## Genes
* LF599_17925: exodeoxyribonuclease III [K01142; EC 3.1.11.2]
* LF599_00675: deoxyribonuclease IV [K01151; EC 3.1.21.2]
* LF599_12180: DNA-3-methyladenine glycosylase I [K01246; EC 3.2.2.20]
* ligA (LF599_08030): NAD-dependent DNA ligase LigA [K01972; EC 6.5.1.2]
* mutY (LF599_10855): A/G-specific adenine glycosylase [K03575; EC 3.2.2.31]
* recJ (LF599_05545): single-stranded-DNA-specific exonuclease [K07462; EC 3.1.-.-]
* mutM (LF599_17320): bifunctional DNA-formamidopyrimidine glycosylase/DNA-(apurinic or apyrimidinic site) lyase [K10563; EC 3.2.2.23, 4.2.99.18]
* nth (LF599_10195): endonuclease III [K10773; EC 3.2.2.-, 4.2.99.18]
